EMBL GEMs Acidithiobacillus ferrivorans SS3: Nucleotides
Organism: Acidithiobacillus ferrivorans SS3
4 reactions and 4 genes.
The model file names no subsystems; reactions are grouped by the subsystem or pathway that their identifiers have in BiGG, VMH, KEGG or MetaCyc, so a group may be only a fragment of its pathway.

1. Adenylate kinase (d form) (ADKd)
   DAMP + DATP ⇌ 2 DADP  (cytosol)
   Genes: WP_014030012.1

2. Adenylate kinase (CPK1)
   CMP + CTP ⇌ 2 CDP  (cytosol)
   Genes: WP_014030012.1

3. Adenylate kinase (CYTK2_1)
   CTP + DCMP ⇌ CDP + DCDP  (cytosol)
   Genes: WP_014030012.1

4. Sulfate adenylyltransferase (SADT), EC 2.7.7.4
   ATP + H+ + Sulfate → Adenosine 5'-phosphosulfate + Diphosphate  (cytosol)
   Genes: WP_014029649.1 or (WP_014029956.1 and WP_041649741.1)